Organism: Fusarium oligoseptatum. Proteins placed by automatic annotation (unreviewed entries).

Member: ribonucleoside-diphosphate reductase (EC 1.17.4.1). Genes: CEP52_012050 (A0A428T071)
  a 2'-deoxyribonucleoside 5'-diphosphate + [thioredoxin]-disulfide + H2O = a ribonucleoside 5'-diphosphate + [thioredoxin]-dithiol [RHEA:23252]

Pathway: DNA replication (genetic information processing) in Fusarium oligoseptatum.
